Phosphatidylethanolamine biosynthesis in Aliidiomarina soli

Class: Phospholipid metabolism. Proteins placed by automatic annotation (unreviewed entries).

Sub-pathway: phosphatidylethanolamine from CDP-diacylglycerol
Step 2 of 2: phosphatidylserine decarboxylase (EC 4.1.1.65). Genes: psd (CWE14_10710, A0A432WFL8)
  a 1,2-diacyl-sn-glycero-3-phospho-L-serine + H(+) = a 1,2-diacyl-sn-glycero-3-phosphoethanolamine + CO2 [RHEA:20828]
